MapMan bin: Protein homeostasis > autophagy > nucleation complexes > regulatory kinase component VPS15
Species: Setaria italica
Database: MapMan bin assignment (PLAZA 5.0)
Identifier: 19.3.2.4
Parent bin: Protein homeostasis > autophagy > nucleation complexes

Genes assigned to this bin (1):
- Seita.1G351600
